# Endocytosis - Bactrocera oleae (olive fruit fly)
KEGG pathway bod04144
Organism: Bactrocera oleae (olive fruit fly) (Eukaryotes > Animals > Insects > Diptera)
Genes are placed on KEGG's reference pathway by orthology. The organism may not use every step.
Class: Cellular Processes > Transport and catabolism

Interactions and regulation (reference wiring, genes placed by orthology)
- babo phosphorylates Smox.
- The complex of EndoA/EndoB + Cbl binds Egfr/btl/InR.
- The complex of lqf + Eps-15 binds Egfr/btl/InR.
- Cbl group (Cbl, Nedd4, Traf6, elgi, Smurf, Su(dx)) ubiquitinates Egfr/btl/InR.
- Vps45 binds 106615375 [RBSN].
- 106615375 [RBSN] binds Past1.
- Past1 binds Rip11.
- Rip11 binds Rab11.
- Vps60 binds Vps4.
- Vps4 binds Vta1.
- 106619496 [CHMP7] binds shrb.
- shrb binds ALiX.
- Chmp1 binds the complex of Vps4 + Vta1 and Vps2/CHMP2B.
- Hrs binds Stam.
- Mvb12 binds ALiX.

Genes
- Arf6 (106622026): ADP-ribosylation factor 6 [K07941]
- PIP5K59B (106617832): phosphatidylinositol 4-phosphate 5-kinase type-1 alpha isoform X2 [K00889; EC 2.7.1.68]
- PIP4K (106623364): phosphatidylinositol 5-phosphate 4-kinase type-2 alpha [K00889; EC 2.7.1.68]
- sktl (106627391): phosphatidylinositol 4-phosphate 5-kinase type-1 sktl [K00889; EC 2.7.1.68]
- Pld (106616863): phospholipase D1 isoform X1 [K01115; EC 3.1.4.4]
- shi (106615085): dynamin isoform X1 [K01528; EC 3.6.5.5]
- Chc (106615082): clathrin heavy chain [K04646]
- AP-2alpha (106619712): AP-2 complex subunit alpha isoform X1 [K11824]
- AP-2mu (106617251): AP-2 complex subunit mu [K11826]
- AP-2sigma (106617246): AP-2 complex subunit sigma [K11827]
- babo (106618328): TGF-beta receptor type-1 isoform X2 [K04674; EC 2.7.11.30]
- Sara (106627477): zinc finger FYVE domain-containing protein 9 [K04679]
- Smox (106618392): mothers against decapentaplegic homolog 3 [K23605]
- Egfr (106627005): epidermal growth factor receptor isoform X1 [K04361; EC 2.7.10.1]
- btl (106620806): fibroblast growth factor receptor homolog 1 [K05093; EC 2.7.10.1]
- InR (106616531): insulin-like receptor [K05087; EC 2.7.10.1]
- Cbl (106615840): E3 ubiquitin-protein ligase CBL-B-B isoform X1 [K04707; EC 2.3.2.27]
- EndoA (106614607): endophilin-A [K11247]
- EndoB (106626755): endophilin-B1 isoform X2 [K11248]
- Amph (106621301): bridging integrator 2 isoform X1 [K12562]
- lqf (106616508): epsin-2 isoform X6 [K12471]
- Eps-15 (106627550): epidermal growth factor receptor substrate 15-like 1 isoform X1 [K12472]
- spartin (106623749): protein spartin isoform X1 [K19366]
- Nedd4 (106621591): E3 ubiquitin-protein ligase Nedd-4 [K10591; EC 2.3.2.26]
- Traf6 (106618464): TNF receptor-associated factor 6 [K03175; EC 2.3.2.27]
- elgi (106622687): E3 ubiquitin-protein ligase NRDP1 [K11981; EC 2.3.2.27]
- Smurf (106617551): E3 ubiquitin-protein ligase Smurf1 isoform X1 [K04678; EC 2.3.2.26]
- Su(dx) (106627603): E3 ubiquitin-protein ligase Su(dx) [K05633; EC 2.3.2.26]
- Dab (106624447): protein disabled isoform X2 [K12475]
- Gprk1 (118683218): G protein-coupled receptor kinase 1 [K00910; EC 2.7.11.15]
- Gprk2 (106621557): G protein-coupled receptor kinase 2 isoform X1 [K08291; EC 2.7.11.16]
- krz (106622451): beta-arrestin-1 [K04439]
- WASp (106618705): actin nucleation-promoting factor WASL isoform X1 [K23612]
- Arp2 (106615381): actin-related protein 2 isoform X1 [K17260]
- Arp3 (106620811): actin-related protein 3 [K18584]
- Arpc1 (106617297): actin-related protein 2/3 complex subunit 1A-B [K05757]
- Arpc2 (106627651): actin-related protein 2/3 complex subunit 2 [K05758]
- Arpc3A (106618096): actin-related protein 2/3 complex subunit 3 [K05756]
- Arpc4 (106621858): actin-related protein 2/3 complex subunit 4 [K05755]
- Arpc5 (106620284): actin-related protein 2/3 complex subunit 5-C [K05754]
- Hsc70-4 (106615931): heat shock 70 kDa protein cognate 4 [K03283]
- Hsc70-1 (106616371): heat shock 70 kDa protein cognate 1 [K03283]
- 106616748: heat shock protein 70 [K03283]
- 106617300: heat shock 70 kDa protein cognate 2 [K03283]
- 106619464: heat shock protein 68 [K03283]
- 106626198: LOW QUALITY PROTEIN: heat shock protein 68 [K03283]
- 118680639: heat shock protein 68-like [K03283]
- 118681619: heat shock protein 70 [K03283]
- 138856459: heat shock protein 70 [K03283]
- 138856460: heat shock protein 70 [K03283]
- 138856461: heat shock protein 70 [K03283]
- 138856463: heat shock protein 70-like [K03283]
- SWIP (106621915): WASH complex subunit 4 [K18465]
- Strump (106623678): WASH complex subunit homolog 5 [K18464]
- FAM21 (106620223): WASH complex subunit 2 isoform X2 [K18462]
- wash (106618147): WASH complex subunit 1 [K18461]
- CCDC53 (106627539): WASH complex subunit 3 [K18463]
- cpa (106614174): F-actin-capping protein subunit alpha [K10364]
- cpb (106624591): F-actin-capping protein subunit beta [K10365]
- Vps29 (106614991): vacuolar protein sorting-associated protein 29 [K18467]
- Vps26 (106619417): vacuolar protein sorting-associated protein 26 [K18466]
- Vps35 (106623871): vacuolar protein sorting-associated protein 35 isoform X1 [K18468]
- Snx3 (106622620): sorting nexin-12 [K17918]
- Usp8 (106619226): ubiquitin carboxyl-terminal hydrolase 8 isoform X1 [K11839; EC 3.4.19.12]
- 106623811: STAM-binding protein [K11866; EC 3.4.19.12]
- Rab7 (106616137): ras-related protein Rab7 [K07897; EC 3.6.5.2]
- Hrs (106620265): hepatocyte growth factor-regulated tyrosine kinase substrate isoform X1 [K12182]
- Stam (106624205): signal transducing adapter molecule 1 isoform X3 [K04705]
- TSG101 (106616289): tumor susceptibility gene 101 protein [K12183]
- Mvb12 (106619827): multivesicular body subunit 12B [K12186]
- Vps28 (106617833): vacuolar protein sorting-associated protein 28 homolog [K12184]
- Vsp37A (106615412): vacuolar protein sorting-associated protein 37A [K12185]
- Vps37B (106616631): vacuolar protein sorting-associated protein 37B [K12185]
- lsn (106614576): vacuolar-sorting protein SNF8 [K12188]
- Vps36 (106617941): vacuolar protein-sorting-associated protein 36 [K12190]
- Vps25 (106614156): vacuolar protein-sorting-associated protein 25 [K12189]
- Vps20 (106627037): charged multivesicular body protein 6-A [K12195]
- shrb (106619630): charged multivesicular body protein 4 [K12194]
- Vps24 (106619046): charged multivesicular body protein 3 [K12193]
- Vps2 (106618350): charged multivesicular body protein 2a [K12191]
- CHMP2B (106614100): charged multivesicular body protein 2b-B [K12192]
- 106619496: charged multivesicular body protein 7 [K15053]
- Vps4 (106618718): vacuolar protein sorting-associated protein 4 [K12196]
- Vta1 (106627394): vacuolar protein sorting-associated protein VTA1 homolog [K12199]
- Chmp1 (106620533): charged multivesicular body protein 1b [K12197]
- Vps60 (106618551): charged multivesicular body protein 5 [K12198]
- Ist1 (106615846): IST1 homolog isoform X1 [K19476]
- ALiX (106623205): programmed cell death 6-interacting protein [K12200]
- Snx1 (106620276): sorting nexin-2 [K17917]
- Snx6 (106622304): sorting nexin-6 isoform X3 [K17920]
- Src64B (106626167): tyrosine-protein kinase Src64B [K05704; EC 2.7.10.2]
- Rho1 (106614201): ras-like GTP-binding protein Rho1 [K04513]
- Rab5 (106624206): ras-related protein Rab5 [K07888]
- Rbpn-5 (106618743): rab GTPase-binding effector protein 1 [K12480]
- 106615375: rabenosyn-5 [K12481]
- Past1 (106614611): EH domain-containing protein 3 isoform X1 [K12483]
- Vps45 (106621466): vacuolar protein sorting-associated protein 45 [K12479]
- Rab10 (106623119): ras-related protein Rab-10 [K07903]
- Rab8 (106620451): ras-related protein Rab-8A [K07901]
- Rab35 (106619629): ras-related protein Rab-35 [K07876]
- Rab11 (106627768): ras-related protein Rab-11A [K07904]
- Rip11 (106615754): rab11 family-interacting protein 1 [K12484]
- Khc (106619122): kinesin heavy chain [K10396; EC 5.6.1.3]
- nuf (106616374): rab11 family-interacting protein 4B isoform X1 [K12485]
- baz (106618936): partitioning defective 3 homolog isoform X5 [K04237]
- par-6 (106621345): partitioning defective protein 6 [K06093]
- aPKC (106626868): protein kinase [K06069; EC 2.7.11.13]
